# Body Weight

Organism: Mus musculus
Source: Rat Genome Database disease ontology annotations
Further genes annotated only to more specific terms: 1000
Evidence codes: ISO sequence orthology

The mass or quantity of heaviness of an individual. It is expressed by units of pounds or kilograms.

Genes annotated directly (16):
- Pomc (pro-opiomelanocortin-alpha): ISO from CTD PMID:1316127
- Ptn (pleiotrophin): ISO from CTD PMID:36566969
- Gnpda2 (glucosamine-6-phosphate deaminase 2): ISO from CTD PMID:22344219
- Sec16b (SEC16 homolog B, endoplasmic reticulum export factor): ISO from CTD PMID:22344219
- Mc4r (melanocortin 4 receptor): ISO from CTD PMID:22344219
- Fto (FTO alpha-ketoglutarate dependent dioxygenase): ISO from CTD PMID:22344219
- Tfap2b (transcription factor AP-2 beta): ISO from CTD PMID:22344219
- Map2k5 (mitogen-activated protein kinase kinase 5): ISO from CTD PMID:22344219
- Gipr (gastric inhibitory polypeptide receptor): ISO from CTD PMID:22344221
- Klf9 (Kruppel-like transcription factor 9): ISO from CTD PMID:22344221
- Wrap53 (WD repeat containing, antisense to Trp53): ISO from CTD PMID:31243981
- Hrc (histidine rich calcium binding protein): ISO from CTD PMID:17030629
- Bdnf (brain derived neurotrophic factor): ISO from CTD PMID:22344219
- Cdkal1 (CDK5 regulatory subunit associated protein 1-like 1): ISO from CTD PMID:22344219
- Pcsk1 (proprotein convertase subtilisin/kexin type 1): ISO from CTD PMID:22344219
- Gp2 (glycoprotein 2 zymogen granule membrane): ISO from CTD PMID:22344219

Identifier: DOID:9007633
Synonyms: Body Weights
Parent terms: is a Signs and Symptoms
Child terms with annotated genes: Fetal Weight (1); Overweight (841); Body Weight Changes (223); Birth Weight (29); Thinness (3)
